Carbohydrate-active enzymes of one genome, by CAZy family (JGI protein ids).
Glycoside Hydrolases (GH) in 72 proteins; GlycosylTransferases (GT) in 83 proteins; Carbohydrate Esterases (CE) in 2 proteins; Auxiliary Activitys (AA) in 9 proteins; Carbohydrate-Binding Modules (CBM) in 8 proteins

GH2
  122056
  19968
  14460
GH3
  122670
  80369
  123464
  122147
  92508
  28668
  122013
  123165
GH5
  1918
  132575
  129651
  48388
  120535
  20931
  104902
GH13
  133328
  3367
  48638
GH13+GH133
  121708
GH15
  130422
GH16
  118300
  117208
  80641
  121026
  140894
GH17
  113389
  123186
  134537
  121024
  58139
GH18
  131284
  6187
  130948
  120499
  122647
GH20
  131806
GH31
  132342
  118282
GH37
  88838
GH38
  121066
GH47
  120739
  31387
GH63
  122308
GH65
  120419
GH72
  85233
  28568
GH72+CBM43
  21035
  19219
  47678
GH76
  43290
  116893
  59013
  116869
GH81
  118688
  18274
  109563
GH115
  14585
GH125
  36131
GH130
  111334
GH132
  82908
  116965
GHnc
  3761
  132633
  113898
  121140
  22581
GT1
  110851
  3374
  82017
GT2
  118533
  122217
  117805
  130054
  19485
  135639
GT3
  122739
GT4
  26059
  117445
  119441
GT8
  117133
  124296
  84882
GT15
  129325
  111468
  119310
  119041
  121380
  129264
  44267
GT20
  90142
  117226
  53967
GT21
  82304
GT22
  118360
  14355
  54934
  132996
GT24
  121302
GT32
  113302
  87047
  10522
GT33
  131178
GT34
  118730
  120638
GT35
  120769
GT39
  49406
  115644
  83841
  119720
GT48
  83017
  102848
  89147
GT50
  121049
GT57
  4048
  120550
GT58
  81910
GT59
  15458
GT62
  17584
  90792
  3899
  116846
  123307
  8557
GT66
  120080
GT71
  117913
  116888
  3905
  136933
  117570
  121391
  10325
  111034
  122462
  14304
  89508
  138501
  80276
  131378
  111025
  123670
  14169
  8604
GT76
  52086
GT91
  111015
  4542
  88833
  328
  123190
  55641
CE4
  131559
CE9
  44575
AA1
  18722
  103174
AA2
  83237
  31974
AA3
  88831
AA6
  91267
  513
  111579
  49687
CBM18+GH16
  44235
CBM21
  1302
  133545
CBM48
  111636
CBM48+GH13
  44677

Together, these records describe Scheffersomyces amazonensis UFMG-HMD-26.3 v1.0 (Schama1).